Dimethylallyl diphosphate biosynthesis in Grimontia celer

Class: Isoprenoid biosynthesis. Proteins placed by automatic annotation (unreviewed entries).

Sub-pathway: dimethylallyl diphosphate from (2E)-4-hydroxy-3-methylbutenyl diphosphate
Step 1 of 1: 4-hydroxy-3-methylbut-2-enyl diphosphate reductase (EC 1.17.7.4). Genes: ispH (GCE9029_04616, A0A128FDA3)
  dimethylallyl diphosphate + 2 oxidized [2Fe-2S]-[ferredoxin] + H2O = (2E)-4-hydroxy-3-methylbut-2-enyl diphosphate + 2 reduced [2Fe-2S]-[ferredoxin] + 2 H(+) [RHEA:24825]
  isopentenyl diphosphate + 2 oxidized [2Fe-2S]-[ferredoxin] + H2O = (2E)-4-hydroxy-3-methylbut-2-enyl diphosphate + 2 reduced [2Fe-2S]-[ferredoxin] + 2 H(+) [RHEA:24488]

Sub-pathway: dimethylallyl diphosphate from isopentenyl diphosphate
Step 1 of 1: isopentenyl-diphosphate Delta-isomerase (EC 5.3.3.2). Genes: idi (GCE9029_04085, A0A128FBQ6)
  isopentenyl diphosphate = dimethylallyl diphosphate [RHEA:23284]
